Organism: Peptostreptococcus porci. Proteins placed by automatic annotation (unreviewed entries).

Sub-pathway: carbamoyl phosphate from bicarbonate
Step 1 of 1: carbamoyl-phosphate synthase (glutamine-hydrolyzing) (EC 6.3.5.5). Genes: carA (FYJ71_07410, A0A6N7XGS6)
  hydrogencarbonate + L-glutamine + 2 ATP + H2O = carbamoyl phosphate + L-glutamate + 2 ADP + phosphate + 2 H(+) [RHEA:18633]
  L-glutamine + H2O = L-glutamate + NH4(+) [RHEA:15889]
Step 1 of 1: carbamoyl-phosphate synthase (glutamine-hydrolyzing) (EC 6.3.5.5); carbamoyl-phosphate synthase (ammonia) (EC 6.3.4.16). Genes: carB (FYJ71_07405, A0A6N7XEL6)
  hydrogencarbonate + L-glutamine + 2 ATP + H2O = carbamoyl phosphate + L-glutamate + 2 ADP + phosphate + 2 H(+) [RHEA:18633]
  hydrogencarbonate + NH4(+) + 2 ATP = carbamoyl phosphate + 2 ADP + phosphate + 2 H(+) [RHEA:18029]

Sub-pathway: L-arginine from L-ornithine and carbamoyl phosphate
Step 2 of 3: argininosuccinate synthase (EC 6.3.4.5). Genes: argG (FYJ71_06005, A0A6N7XCU1)
  L-citrulline + L-aspartate + ATP = 2-(N(omega)-L-arginino)succinate + AMP + diphosphate + H(+) [RHEA:10932]
Step 3 of 3: argininosuccinate lyase (EC 4.3.2.1). Genes: argH (FYJ71_06000, A0A6N7X050)
  2-(N(omega)-L-arginino)succinate = fumarate + L-arginine [RHEA:24020]

Pathway: L-arginine biosynthesis (amino-acid biosynthesis) in Peptostreptococcus porci.
